# Vesicle trafficking > post-Golgi trafficking > clathrin coated vesicle (CCV) machinery > clathrin triskelion structure > heavy chain

Organism: Hordeum vulgare
Source: MapMan bin assignment (PLAZA 5.0)

Genes assigned to this bin (2):
- Horvu_MOREX_4H01G165400
- Horvu_MOREX_5H01G262900

Identifier: 22.3.1.1.1
Parent bin: Vesicle trafficking > post-Golgi trafficking > clathrin coated vesicle (CCV) machinery > clathrin triskelion structure
